Vancomycin resistance - Nanchangia anserum
KEGG pathway wik01502
Organism: Nanchangia anserum (Prokaryotes > Bacteria > Actinomycetota > Nanchangia)
Derived from the reference map by orthology, which does not show that the pathway is active here.
Class: Human Diseases > Drug resistance: antimicrobial

[Genes]
H8R18_08890: D-alanine--D-alanine ligase [K01921; EC 6.3.2.4]
alr (H8R18_02495): alanine racemase [K01775; EC 5.1.1.1]
H8R18_07485: lactate dehydrogenase [K18347; EC 1.1.1.-]
H8R18_03040: phospho-N-acetylmuramoyl-pentapeptide-transferase [K01000; EC 2.7.8.13]
murG (H8R18_03055): undecaprenyldiphospho-muramoylpentapeptide beta-N-acetylglucosaminyltransferase [K02563; EC 2.4.1.227]
